DNA replication in Brevibacterium ravenspurgense

Class: Genetic information processing. Proteins placed by automatic annotation (unreviewed entries).

Member: ribonucleoside-diphosphate reductase (EC 1.17.4.1). Genes: nrdF2_2 (Bravens_01907, A0A150H5I1), nrdE2_2 (Bravens_01906, A0A150H5I2), nrdF2_1 (Bravens_00654, A0A150H9J9), nrdE2_1 (Bravens_00655, A0A150H9X9)
  a 2'-deoxyribonucleoside 5'-diphosphate + [thioredoxin]-disulfide + H2O = a ribonucleoside 5'-diphosphate + [thioredoxin]-dithiol [RHEA:23252]
